KBase model GCF_001308105.1: Cysteine and methionine metabolism
Organism: Persicobacter sp. JZB09
15 reactions and 16 genes.
The model file names no subsystems; reactions are grouped by the subsystem or pathway that their identifiers have in BiGG, VMH, KEGG or MetaCyc, so a group may be only a fragment of its pathway.

- Acetyl-CoA + L-Serine -> CoA + O-Acetyl-L-serine in the cytosol. acetyl-CoA:L-serine O-acetyltransferase (EC 2.3.1.30), encoded by AO081_RS03190.
- H2S + O-Acetyl-L-serine -> Acetate + L-Cysteine in the cytosol. O3-acetyl-L-serine:hydrogen-sulfide 2-amino-2-carboxyethyltransferase (EC 2.5.1.47, 2.5.1.65), encoded by AO081_RS13460 and AO081_RS02590.
- H2O + L-Cysteine -> NH3 + Pyruvate + H+ + H2S in the cytosol. L-Cysteine hydrogen-sulfide-lyase (deaminating; pyruvate-forming) (EC 4.1.99.1, 4.4.1.1, 4.4.1.28), encoded by AO081_RS02620.
- H2S + O-Succinyl-L-homoserine -> Succinate + Homocysteine in the cytosol. O4-succinyl-L-homoserine:hydrogen sulfide S-(3-amino-3-carboxypropyl)transferase (EC 2.5.1.-, 2.5.1.48), encoded by AO081_RS08600 and AO081_RS02070.
- Homocysteine + 5-Methyltetrahydrofolate <-> L-Methionine + Tetrahydrofolate in the cytosol. 5-Methyltetrahydrofolate:L-homocysteine S-methyltransferase (EC 2.1.1.13), encoded by AO081_RS15250 and AO081_RS15245.
- H2O + ATP + L-Methionine -> Phosphate + PPi + S-Adenosyl-L-methionine + H+ in the cytosol. ATP:L-methionine S-adenosyltransferase (EC 2.5.1.6), encoded by AO081_RS04205.
- S-Adenosyl-L-methionine + H+ -> CO2 + S-Adenosylmethioninamine in the cytosol. S-adenosyl-L-methionine carboxy-lyase [(5-deoxy-5-adenosyl)(3-aminopropyl)methylsulfonium-forming] (EC 4.1.1.50), encoded by AO081_RS25335.
- Putrescine + S-Adenosylmethioninamine -> H+ + 5-Methylthioadenosine + Spermidine in the cytosol. S-Adenosylmethioninamine:putrescine 3-aminopropyltransferase (EC 2.5.1.16), encoded by AO081_RS11130.
- H2O + 5-Methylthioadenosine <-> Adenine + 5-Methylthio-D-ribose in the cytosol. Methylthioadenosine methylthioribohydrolase (EC 3.2.2.16, 3.2.2.9), encoded by AO081_RS00160 and AO081_RS16525.
- H2O + S-Adenosyl-homocysteine <-> Adenine + S-Ribosylhomocysteine in the cytosol. S-Adenosyl-L-homocysteine homocysteinylribohydrolase (EC 3.2.2.9), encoded by AO081_RS00160 and AO081_RS16525.
- H2O + L-Methionine + trdox <-> L-Methionine S-oxide + trdrd in the cytosol. L-methionine:oxidized-thioredoxin S-oxidoreductase (EC 1.8.4.13, 1.8.4.14), encoded by AO081_RS06810.
- H2S2O3 + O-Acetyl-L-homoserine + trdrd -> Acetate + H+ + Sulfite + Homocysteine + trdox in the cytosol. O-acetyl-L-homoserine acetate-lyase (L-homocysteine forming), encoded by AO081_RS08600 and AO081_RS02070.
- H2O + S-Adenosyl-homocysteine <-> Homocysteine + Adenosine in the cytosol. S-Adenosyl-L-homocysteine hydrolase (EC 3.3.1.1), encoded by AO081_RS04480.
- H2S + O-Acetyl-L-homoserine -> Acetate + Homocysteine in the cytosol. O-acetyl-L-homoserine:hydrogen sulfide S-(3-amino-3-carboxypropyl)transferase (EC 2.5.1.49, 4.2.99.10), encoded by AO081_RS08600 and AO081_RS02070.
- Acetyl-CoA + L-Homoserine -> CoA + O-Acetyl-L-homoserine in the cytosol. Acetyl-CoA:L-homoserine O-acetyltransferase (EC 2.3.1.31), encoded by AO081_RS02075.

Genes: AO081_RS03190, AO081_RS00160, AO081_RS16525, AO081_RS13460, AO081_RS02590, AO081_RS08600, AO081_RS02070, AO081_RS02620, AO081_RS04205, AO081_RS06810, AO081_RS02075, AO081_RS15250, AO081_RS15245, AO081_RS11130, AO081_RS04480, AO081_RS25335